Nitrogen metabolism in Suillus luteus UH-Slu-Lm8-n1

Class: Energy metabolism. Proteins placed by automatic annotation (unreviewed entries).

Member: glutamate synthase (NADH) (EC 1.4.1.14). Genes: CY34DRAFT_799038 (A0A0D0BD52)
  2 L-glutamate + NAD(+) = L-glutamine + 2-oxoglutarate + NADH + H(+) [RHEA:13753]
